Organism: Mus musculus (translated from human by orthology)
Evidence: text mining, prediction, high-throughput screens or automatic expansion of pathway diagrams; not curated as such by hand

Text-mined or predicted regulation:
1. Mef2a (Myocyte-specific enhancer factor 2A) induces transcription of [this gene product] [ExTRI; PMID 15082771]
2. Pou1f1 (Pituitary-specific positive transcription factor 1) induces transcription of [this gene product] [ExTRI; PMID 19103719]
3. Sp1 induces transcription of [this gene product] [ExTRI; PMID 14645499]
4. Sp3 (Transcription factor Sp3) induces transcription of [this gene product] [ExTRI; PMID 14645499]
5. Tcf4 induces transcription of [this gene product] [GEREDB; PMID 19009586]
6. Transcription factors without a cited paper, each regulates transcription of [this gene product]: Ctcf, Egr1, Esr1, Fos, Tfap2c [PAZAR, DoRothEA confidence D]

Target: Sncg
Identifier: Q9Z0F7
Protein name: Gamma-synuclein